One subsystem of EMBL GEMs Hydrogenimonas thermophila EP1 55 1, a genome-scale metabolic model of Hydrogenimonas thermophila EP1 55 1: 102 reactions and 78 genes.
The model file names no subsystems; reactions are grouped by the subsystem or pathway that their identifiers have in BiGG, VMH, KEGG or MetaCyc, so a group may be only a fragment of its pathway.

1. 4-amino-4-deoxychorismate synthase, EC 2.6.1.85
   Chorismate + L-Glutamine → 4-amino-4-deoxychorismate + L-Glutamate  (cytosol)
   Genes: WP_092912497.1 or (WP_092912497.1 and WP_092913940.1)

2. 4-aminobenzoate synthase, EC 4.1.3.38
   4-amino-4-deoxychorismate → 4-Aminobenzoate + H+ + Pyruvate  (cytosol)
   Genes: WP_092912497.1 or WP_092912638.1

3. 1-deoxy-D-xylulose 5-phosphate synthase, EC 2.2.1.7
   Glyceraldehyde 3-phosphate + H+ + Pyruvate → CO2 + 1-deoxy-D-xylulose 5-phosphate  (cytosol)
   Genes: WP_092912442.1

4. 1-deoxy-D-xylulose reductoisomerase, EC 1.1.1.267
   1-deoxy-D-xylulose 5-phosphate + H+ + NADPH → 2-C-methyl-D-erythritol 4-phosphate + NADP+  (cytosol)
   Genes: WP_092911759.1

5. 2-C-methyl-D-erythritol 4-phosphate cytidylyltransferase, EC 2.7.7.60
   2-C-methyl-D-erythritol 4-phosphate + CTP + H+ → 4-(cytidine 5'-diphospho)-2-C-methyl-D-erythritol + Diphosphate  (cytosol)
   Genes: WP_092909933.1

6. 4-(cytidine 5'-diphospho)-2-C-methyl-D-erythritol kinase, EC 2.7.1.148
   4-(cytidine 5'-diphospho)-2-C-methyl-D-erythritol + ATP → 2-phospho-4-(cytidine 5'-diphospho)-2-C-methyl-D-erythritol + ADP + H+  (cytosol)
   Genes: WP_092911487.1

7. 2-C-methyl-D-erythritol 2,4-cyclodiphosphate synthase, EC 4.6.1.12
   2-phospho-4-(cytidine 5'-diphospho)-2-C-methyl-D-erythritol → 2-C-methyl-D-erythritol 2,4-cyclodiphosphate + CMP  (cytosol)
   Genes: WP_092909933.1

8. Pyridoxine 5'-phosphate synthase
   1-deoxy-D-xylulose 5-phosphate + NAD+ + O-Phospho-4-hydroxy-L-threonine → CO2 + H+ + 2 H2O + NADH + Pyridoxine 5'-phosphate + Phosphate  (cytosol)
   Genes: WP_092911643.1 or (WP_092911641.1 and WP_092911643.1)

9. Pyridoxine 5'-phosphate oxidase, EC 1.4.3.5
   O2 + Pyridoxine 5'-phosphate → Hydrogen peroxide + Pyridoxal 5'-phosphate  (cytosol)
   Genes: WP_092913658.1

10. Thiazole phosphate synthesis
   ATP + Dehydroglycine + 1-deoxy-D-xylulose 5-phosphate + H+ + IscS with bound sulfur + NADPH → 4-Methyl-5-(2-phosphoethyl)-thiazole + AMP + CO2 + 2 H2O + IscS sulfur acceptor protein + NADP+ + Diphosphate  (cytosol)

11. Thiamine-phosphate diphosphorylase, EC 2.5.1.3
   2-Methyl-4-amino-5-hydroxymethylpyrimidine diphosphate + 4-Methyl-5-(2-phosphoethyl)-thiazole + H+ → Diphosphate + Thiamin monophosphate  (cytosol)
   Genes: WP_092911184.1 or WP_092914114.1

12. Thiamine-phosphate kinase, EC 2.7.4.16
   ATP + Thiamin monophosphate → ADP + Thiamine diphosphate  (cytosol)
   Genes: WP_092913725.1

13. ISC Cysteine desulfuration
   L-Cysteine + IscS sulfur acceptor protein → L-Alanine + IscS with bound sulfur  (cytosol)
   Genes: WP_092911710.1

14. ISC [2Fe-2S] regeneration
   [2Fe-1S] desulfurated iron-sulfur cluster + IscS with bound sulfur + IscU scaffold protein → 4 H+ + IscS sulfur acceptor protein + IscU with bound [2Fe-2S] cluster  (cytosol)
   Genes: (WP_092911708.1 and WP_092911710.1) or (WP_092911710.1 and WP_092911821.1)

15. ISC [2Fe-2S] Synthesis II
   FADH2 + 2 Fe2+ + 2 IscS with bound sulfur + IscU with bound [2Fe-2S] cluster → FAD + 6 H+ + 2 IscS sulfur acceptor protein + IscU with two bound [2Fe-2S] clusters  (cytosol)
   Genes: WP_092911708.1 and WP_092911710.1

16. ISC [4Fe-4S] Reduction
   FADH2 + 2 H+ + IscU with two bound [2Fe-2S] clusters → FAD + IscU with bound [4Fe-4S] cluster  (cytosol)
   Genes: WP_092911821.1 or (WP_092911708.1 and WP_092911710.1)

17. ISC [4Fe-4S] Transfer
   4 H+ + IscU with bound [4Fe-4S] cluster → [4Fe-4S] iron-sulfur cluster + IscU scaffold protein  (cytosol)
   Genes: WP_092911708.1 and WP_092911710.1

18. Lipoate synthase
   [4Fe-4S] iron-sulfur cluster + 2 S-Adenosyl-L-methionine + H+ + NAD+ + Octanoate (protein bound) → [2Fe-2S] iron-sulfur cluster + 2 5'-Deoxyadenosine + 2 Fe2+ + Lipoate (protein bound) + 2 L-Methionine + NADH  (cytosol)
   Genes: WP_092912620.1

19. Biotin synthase
   [2Fe-2S] iron-sulfur cluster + S-Adenosyl-L-methionine + Dethiobiotin → [2Fe-1S] desulfurated iron-sulfur cluster + Biotin + 5'-Deoxyadenosine + H+ + L-Methionine  (cytosol)

20. Biotin synthase, EC 2.8.1.6
   Dethiobiotin + 2 Sulfur ⇌ Biotin + Hydrogen sulfide  (cytosol)

21. 5'-deoxyadenosine nuclosidase
   5'-Deoxyadenosine + H2O → 5'-deoxyribose + Adenine  (cytosol)

22. Ferrochelatase, EC 4.99.1.1
   Fe2+ + Protoporphyrin → 2 H+ + Protoheme  (cytosol)
   Genes: WP_092911970.1

23. Sirohydrochlorin ferrochelatase, EC 4.99.1.4
   Fe2+ + Sirohydrochlorin → 3 H+ + Siroheme  (cytosol)
   Genes: WP_092913612.1 or WP_092913620.1

24. ISC [2Fe-2S] Transfer
   4 H+ + IscU with bound [2Fe-2S] cluster → [2Fe-2S] iron-sulfur cluster + IscU scaffold protein  (cytosol)
   Genes: WP_092911708.1 and WP_092911710.1

25. MoaD sulfuration (nadh, assumed)
   IscS with bound sulfur + MoaD Protein with bound AMP + NADH → AMP + IscS sulfur acceptor protein + MoaD Protein with thiocarboxylate + NAD+  (cytosol)

26. Molybdopterin synthase
   Cyclic pyranopterin monophosphate + Cu2+ + 2 MoaD Protein with thiocarboxylate → 5 H+ + 2 MoaD Protein with carboxylate + Molybdopterin  (cytosol)

27. Molybdopterin synthase sulfurylase
   ATP + H+ + MoaD Protein with carboxylate → MoaD Protein with bound AMP + Diphosphate  (cytosol)
   Genes: WP_092909821.1

28. Molybdopterin adenylyltransferase, EC 2.7.7.75
   ATP + H+ + Molybdopterin → Adenylated molybdopterin + Diphosphate  (cytosol)
   Genes: WP_092911622.1

29. Bis-molybdenum cofactor synthase
   Molybdenum cofactor + Adenylated molybdopterin → AMP + Bis-molybdenum cofactor + Cu2+  (cytosol)
   Genes: WP_092912805.1

30. Bis-molybdopterin guanine dinucleotide synthase (single GDP)
   Bis-molybdenum cofactor + GTP + H+ → Bis-molybdopterin mono-guanine dinucleotide + Diphosphate  (cytosol)
   Genes: WP_092911746.1

31. Bis-molybdopterin guanine dinucleotide synthase
   Bis-molybdopterin mono-guanine dinucleotide + GTP + H+ → Bis-molybdopterin guanine dinucleotide + Diphosphate  (cytosol)
   Genes: WP_092911746.1

32. Molybdenum cofactor synthase
   2 H+ + Molybdate + Adenylated molybdopterin → AMP + Cu2+ + H2O + Molybdenum cofactor  (cytosol)
   Genes: WP_092912805.1

33. Dihydrofolate synthase, EC 6.3.2.17
   ATP + Dihydropteroate + L-Glutamate → ADP + 7,8-Dihydrofolate + H+ + Phosphate  (cytosol)
   Genes: WP_092911573.1

34. Dihydrofolate reductase, EC 1.5.1.3
   7,8-Dihydrofolate + H+ + NADPH ⇌ NADP+ + 5,6,7,8-Tetrahydrofolate  (cytosol)

35. Gamma-glutamylcysteine synthetase, EC 6.3.2.2
   ATP + L-Cysteine + L-Glutamate → ADP + Gamma-L-Glutamyl-L-cysteine + H+ + Phosphate  (cytosol)

36. Glutathione synthetase, EC 6.3.2.3
   ATP + Gamma-L-Glutamyl-L-cysteine + Glycine → ADP + Reduced glutathione + H+ + Phosphate  (cytosol)
   Genes: WP_092910645.1

37. Glutathione oxidoreductase, EC 1.8.1.7
   Oxidized glutathione + H+ + NADPH ⇌ 2 Reduced glutathione + NADP+  (cytosol)

38. Glutamyl-tRNA synthetase, EC 6.1.1.24
   ATP + L-Glutamate + TRNA (Glu) → AMP + L-Glutamyl-tRNA(Glu) + Diphosphate  (cytosol)
   Genes: WP_092910648.1 and WP_092911822.1

39. Glutamyl-tRNA reductase, EC 1.2.1.70
   L-Glutamyl-tRNA(Glu) + H+ + NADPH → L-Glutamate 1-semialdehyde + NADP+ + TRNA (Glu)  (cytosol)
   Genes: WP_092912652.1

40. Glutamate-1-semialdehyde aminotransferase, EC 5.4.3.8
   L-Glutamate 1-semialdehyde ⇌ 5-Amino-4-oxopentanoate  (cytosol)
   Genes: WP_092913160.1

41. Porphobilinogen synthase, EC 4.2.1.24
   2 5-Amino-4-oxopentanoate → H+ + 2 H2O + Porphobilinogen  (cytosol)
   Genes: WP_092914085.1

42. Hydroxymethylbilane synthase, EC 4.3.1.8
   H2O + 4 Porphobilinogen → Hydroxymethylbilane + 4 Ammonium  (cytosol)
   Genes: WP_092912645.1

43. Uroporphyrinogen-III synthase, EC 4.2.1.75
   Hydroxymethylbilane → H2O + Uroporphyrinogen III  (cytosol)
   Genes: WP_092911059.1 or WP_092913620.1

44. Uroporphyrinogen methyltransferase, EC 2.1.1.107
   2 S-Adenosyl-L-methionine + Uroporphyrinogen III → 2 S-Adenosyl-L-homocysteine + Dihydrosirohydrochlorin + H+  (cytosol)
   Genes: WP_092913612.1 or WP_092913620.1

45. Sirohydrochlorin dehydrogenase (NAD), EC 1.3.1.76
   Dihydrosirohydrochlorin + NAD+ → H+ + NADH + Sirohydrochlorin  (cytosol)
   Genes: WP_092913612.1 or WP_092913620.1

46. Uroporphyrinogen decarboxylase (uroporphyrinogen III), EC 4.1.1.37
   4 H+ + Uroporphyrinogen III → 4 CO2 + Coproporphyrinogen III  (cytosol)
   Genes: WP_092910717.1

47. Coproporphyrinogen oxidase (O2 required), EC 1.3.3.3
   Coproporphyrinogen III + 2 H+ + O2 → 2 CO2 + 2 H2O + Protoporphyrinogen IX  (cytosol)
   Genes: WP_092911304.1 and WP_092913343.1

48. Protoporphyrinogen oxidase (aerobic), EC 1.3.3.4
   1.5 O2 + Protoporphyrinogen IX → 3 H2O + Protoporphyrin  (cytosol)
   Genes: WP_092911704.1 or WP_092912329.1

49. O-Phospho-4-hydroxy-L-threonine:2-oxoglutarate aminotransferase, EC 2.6.1.52
   L-Glutamate + 2-Oxo-3-hydroxy-4-phosphobutanoate ⇌ 2-Oxoglutarate + O-Phospho-4-hydroxy-L-threonine  (cytosol)

50. S-adenosylmethione:2-demethylmenaquinone methyltransferase
   2-Demethylmenaquinone 8 + S-Adenosyl-L-methionine → S-Adenosyl-L-homocysteine + H+ + Menaquinone 8  (cytosol)

51. L-aspartate oxidase
   L-Aspartate + Menaquinone 8 → H+ + Iminoaspartate + Menaquinol 8  (cytosol)
   Genes: WP_092911053.1

52. Quinolinate synthase, EC 2.5.1.72
   Dihydroxyacetone phosphate + Iminoaspartate → 2 H2O + Phosphate + Quinolinate  (cytosol)
   Genes: WP_092913563.1

53. Nicotinate-nucleotide diphosphorylase (carboxylating), EC 2.4.2.19
   2 H+ + 5-Phospho-alpha-D-ribose 1-diphosphate + Quinolinate → CO2 + Nicotinate D-ribonucleotide + Diphosphate  (cytosol)
   Genes: WP_092913597.1 or WP_092913693.1

54. 5-amino-6-(5-phosphoribosylamino)uracil reductase, EC 1.1.1.193
   5-Amino-6-(5'-phosphoribosylamino)uracil + H+ + NADPH → 5-Amino-6-(5'-phosphoribitylamino)uracil + NADP+  (cytosol)
   Genes: WP_092910669.1

55. Pyrimidine phosphatase, EC 3.1.3.-
   5-Amino-6-(5'-phosphoribitylamino)uracil + H2O → 4-(1-D-Ribitylamino)-5-aminouracil + Phosphate  (cytosol)

56. Riboflavin synthase, EC 2.5.1.78
   4-(1-D-Ribitylamino)-5-aminouracil + 3,4-dihydroxy-2-butanone 4-phosphate → 6,7-Dimethyl-8-(1-D-ribityl)lumazine + 2 H2O + Phosphate  (cytosol)
   Genes: WP_092911020.1 and WP_092912880.1

57. Riboflavin synthase, EC 2.5.1.9
   2 6,7-Dimethyl-8-(1-D-ribityl)lumazine → 4-(1-D-Ribitylamino)-5-aminouracil + Riboflavin  (cytosol)
   Genes: WP_092911020.1 and WP_092912880.1

58. Riboflavin kinase, EC 2.7.1.26
   ATP + Riboflavin → ADP + FMN + H+  (cytosol)
   Genes: WP_092911279.1

59. FMN adenylyltransferase, EC 2.7.7.2
   ATP + FMN + H+ → FAD + Diphosphate  (cytosol)
   Genes: WP_092911279.1

60. Aspartate 1-decarboxylase, EC 4.1.1.15
   L-Aspartate + H+ → Beta-Alanine + CO2  (cytosol)
   Genes: WP_092912896.1

61. Pantothenate synthase, EC 6.3.2.1
   Beta-Alanine + ATP + (R)-Pantoate → AMP + H+ + (R)-Pantothenate + Diphosphate  (cytosol)
   Genes: WP_092912103.1

62. Pantothenate kinase, EC 2.7.1.33
   ATP + (R)-Pantothenate → D-4'-Phosphopantothenate + ADP + H+  (cytosol)
   Genes: WP_092911239.1

63. Phosphopantothenate-cysteine ligase, EC 6.3.2.5
   D-4'-Phosphopantothenate + CTP + L-Cysteine → N-((R)-4-Phosphopantothenoyl)-L-cysteine + CMP + H+ + Diphosphate  (cytosol)
   Genes: WP_092913461.1

64. Phosphopantothenoylcysteine decarboxylase, EC 4.1.1.36
   N-((R)-4-Phosphopantothenoyl)-L-cysteine + H+ → CO2 + Pantetheine 4'-phosphate  (cytosol)
   Genes: WP_092913461.1

65. Pantetheine-phosphate adenylyltransferase, EC 2.7.7.3
   ATP + H+ + Pantetheine 4'-phosphate → Dephospho-CoA + Diphosphate  (cytosol)
   Genes: WP_092912427.1

66. Dephospho-CoA kinase, EC 2.7.1.24
   ATP + Dephospho-CoA → ADP + CoA + H+  (cytosol)
   Genes: WP_092910630.1

67. L-aspartate oxidase
   L-Aspartate + Ubiquinone-8 → H+ + Iminoaspartate + Ubiquinol-8  (cytosol)
   Genes: WP_092911053.1

68. L-aspartate oxidase, EC 1.5.99
   L-Aspartate + Fumarate → H+ + Iminoaspartate + Succinate  (cytosol)
   Genes: WP_092911053.1

69. L-aspartate oxidase, EC 1.4.3.16
   L-Aspartate + O2 → H+ + Hydrogen peroxide + Iminoaspartate  (cytosol)
   Genes: WP_092911053.1

70. Biotin synthase (ala-L producing)
   L-Cysteine + Dethiobiotin → L-Alanine + Biotin + 2 H+  (cytosol)
   Genes: WP_092910081.1

71. Cyclic pyranopterin monophosphate synthase, EC 4.1.99.18
   GTP + H2O → Cyclic pyranopterin monophosphate + Diphosphate  (cytosol)
   Genes: WP_092910650.1 and WP_092912812.1

72. 3,4-Dihydroxy-2-butanone-4-phosphate synthase, EC 4.1.99.12
   D-Ribulose 5-phosphate → 3,4-dihydroxy-2-butanone 4-phosphate + Formate + H+  (cytosol)
   Genes: WP_092911602.1

73. 1-hydroxy-2-methyl-2-(E)-butenyl 4-diphosphate reductase (dmpp), EC 1.17.1.2
   H+ + 1-hydroxy-2-methyl-2-(E)-butenyl 4-diphosphate + NADH → Dimethylallyl diphosphate + H2O + NAD+  (cytosol)
   Genes: WP_092912707.1 or WP_092912709.1

74. Dimethylallyltranstransferase, EC 2.5.1.1
   Dimethylallyl diphosphate + Isopentenyl diphosphate → Geranyl diphosphate + Diphosphate  (cytosol)
   Genes: WP_092912891.1

75. Geranyltranstransferase, EC 2.5.1.10
   Geranyl diphosphate + Isopentenyl diphosphate → Farnesyl diphosphate + Diphosphate  (cytosol)
   Genes: WP_092912891.1

76. Octaprenyl pyrophosphate synthase, EC 2.5.1.90
   Farnesyl diphosphate + 5 Isopentenyl diphosphate → All-trans-Octaprenyl diphosphate + 5 Diphosphate  (cytosol)
   Genes: WP_092912654.1

77. 1,4-dihydroxy-2-naphthoate octaprenyltransferase, EC 2.5.1.74
   1,4-Dihydroxy-2-naphthoate + H+ + All-trans-Octaprenyl diphosphate → 2-Demethylmenaquinol 8 + CO2 + Diphosphate  (cytosol)

78. Hydroxybenzoate octaprenyltransferase, EC 2.5.1.39
   4-Hydroxybenzoate + All-trans-Octaprenyl diphosphate → 3-Octaprenyl-4-hydroxybenzoate + Diphosphate  (cytosol)
   Genes: WP_092912119.1

79. Octaprenyl-hydroxybenzoate decarboxylase, EC 4.1.1.98
   3-Octaprenyl-4-hydroxybenzoate + H+ → 2-Octaprenylphenol + CO2  (cytosol)
   Genes: WP_092912695.1

80. 2-Octaprenylphenol hydroxylase
   2-Octaprenylphenol + 0.5 O2 → 2-Octaprenyl-6-hydroxyphenol  (cytosol)

81. Undecaprenyl diphosphate synthase, EC 2.5.1, 2.5.1.31, 2.5.1.
   Farnesyl diphosphate + 8 Isopentenyl diphosphate → 8 Diphosphate + Undecaprenyl diphosphate  (cytosol)
   Genes: WP_092913491.1

82. Erythrose 4-phosphate dehydrogenase, EC 1.2.1.72
   D-Erythrose 4-phosphate + H2O + NAD+ ⇌ 4-Phospho-D-erythronate + 2 H+ + NADH  (cytosol)
   Genes: WP_092912188.1

83. Erythronate 4-phosphate (4per) dehydrogenase, EC 1.1.1.290
   4-Phospho-D-erythronate + NAD+ ⇌ H+ + NADH + 2-Oxo-3-hydroxy-4-phosphobutanoate  (cytosol)

84. GDP diphosphokinase, EC 2.7.6.5
   ATP + GDP → AMP + H+ + Guanosine 3',5'-bis(diphosphate)  (cytosol)
   Genes: WP_092911934.1

85. Guanosine-3',5'-bis(diphosphate) 3'-diphosphatase, EC 3.1.7.2
   H2O + Guanosine 3',5'-bis(diphosphate) → GDP + Diphosphate  (cytosol)
   Genes: WP_092911934.1 or WP_092912355.1

86. GTP cyclohydrolase I, EC 3.5.4.16
   GTP + H2O → 2-Amino-4-hydroxy-6-(erythro-1,2,3-trihydroxypropyl)dihydropteridine triphosphate + Formate + H+  (cytosol)
   Genes: WP_092910322.1 or WP_092911732.1

87. Dihydroneopterin triphosphate pyrophosphatase, EC 3.6.1.67
   2-Amino-4-hydroxy-6-(erythro-1,2,3-trihydroxypropyl)dihydropteridine triphosphate + H2O → Dihydroneopterin monophosphate + H+ + Diphosphate  (cytosol)
   Genes: WP_092911266.1 or WP_092913993.1

88. Dihydroneopterin monophosphate dephosphorylase, EC 3.6.1.-
   Dihydroneopterin monophosphate + H2O → Dihydroneopterin + Phosphate  (cytosol)
   Genes: WP_092911266.1 or WP_092913993.1

89. GTP diphosphokinase, EC 2.7.6.5
   ATP + GTP → AMP + Guanosine 3'-diphosphate 5'-triphosphate + H+  (cytosol)
   Genes: WP_092911934.1 or WP_092912355.1

90. Guanosine 3'-diphosphate 5'-triphosphate 3'-diphosphatase, EC 3.1.7.2
   Guanosine 3'-diphosphate 5'-triphosphate + H2O → GTP + Diphosphate  (cytosol)
   Genes: WP_092911934.1

91. Hydroxymethylpyrimidine kinase (ATP), EC 2.7.1.49
   4-Amino-5-hydroxymethyl-2-methylpyrimidine + ATP → 4-Amino-2-methyl-5-phosphomethylpyrimidine + ADP + H+  (cytosol)
   Genes: WP_092911184.1

92. Phosphomethylpyrimidine kinase, EC 2.7.4.7
   4-Amino-2-methyl-5-phosphomethylpyrimidine + ATP → 2-Methyl-4-amino-5-hydroxymethylpyrimidine diphosphate + ADP  (cytosol)
   Genes: WP_092911184.1

93. 1-hydroxy-2-methyl-2-(E)-butenyl 4-diphosphate reductase (ipdp), EC 1.17.1.2
   H+ + 1-hydroxy-2-methyl-2-(E)-butenyl 4-diphosphate + NADH → H2O + Isopentenyl diphosphate + NAD+  (cytosol)
   Genes: WP_092912707.1 or WP_092912709.1

94. Lipoyl(octanoyl) transferase
   H+ + Octanoyl-ACP (n-C8:0ACP) → Acyl carrier protein + Octanoate (protein bound)  (cytosol)
   Genes: WP_092912621.1

95. 3-methyl-2-oxobutanoate hydroxymethyltransferase, EC 2.1.2.11
   3-Methyl-2-oxobutanoate + H2O + 5,10-Methylenetetrahydrofolate → 2-Dehydropantoate + 5,6,7,8-Tetrahydrofolate  (cytosol)
   Genes: WP_092913357.1

96. 2-dehydropantoate 2-reductase, EC 1.1.1.169
   2-Dehydropantoate + H+ + NADPH → NADP+ + (R)-Pantoate  (cytosol)
   Genes: WP_092912835.1

97. NAD diphosphatase, EC 3.6.1.9
   H2O + NAD+ → AMP + 2 H+ + NMN  (cytosol)
   Genes: WP_092911277.1

98. Nicotinamide-nucleotide adenylyltransferase, EC 2.7.7.18
   ATP + H+ + NMN → NAD+ + Diphosphate  (cytosol)
   Genes: WP_092912190.1

99. NAD kinase, EC 2.7.1.23
   ATP + NAD+ → ADP + H+ + NADP+  (cytosol)
   Genes: WP_092911874.1

100. NAD synthase (nh3), EC 6.3.1.5
   ATP + Deamino-NAD+ + Ammonium → AMP + H+ + NAD+ + Diphosphate  (cytosol)
   Genes: WP_092910876.1

101. Ribosylnicotinamide kinase, EC 2.7.1.22
   ATP + N Ribosylnicotinamide C11H15N2O5 → ADP + H+ + NMN  (cytosol)

102. Tyrosine lyase, EC 4.1.99.19
   S-Adenosyl-L-methionine + NADPH + L-Tyrosine → P-Cresol + 5'-Deoxyadenosine + Dehydroglycine + H+ + L-Methionine + NADP+  (cytosol)
   Genes: WP_092913640.1

Subsystem: Cofactor and Prosthetic Group Biosynthesis